Transcriptional misregulation in cancer - Cebus imitator (Panamanian white-faced capuchin)
KEGG pathway cimi05202
Organism: Cebus imitator (Panamanian white-faced capuchin) (Eukaryotes > Animals > Mammals > Primates)
Projected from a reference pathway through KEGG orthologs, so not all of it need apply to this organism.
Class: Human Diseases > Cancer: overview

In tumor cells, genes encoding transcription factors (TFs) are often amplified, deleted, rearranged via chromosomal translocation and inversion, or subjected to point mutations that result in a gain- or loss-of- function. In hematopoietic cancers and solid tumors, the translocations and inversions increase or deregulate transcription of the oncogene. Recurrent chromosome translocations generate novel fusion oncoproteins, which are common in myeloid cancers and soft-tissue sarcomas. The fusion proteins have aberrant transcriptional function compared to their wild-type counterparts. These fusion transcription factors alter expression of target genes, and thereby result in a variety of altered cellular properties that contribute to the tumourigenic process.

[Interactions and regulation (reference wiring, genes placed by orthology)]
  SP1 binds ZBTB17.
  CEBPA induces expression of PER2.
  LYL1 binds TCF3.
  SPI1 induces expression of CD14, ITGAM and FCGR1A/108297700 [FCGR1A].
  RXRA group (RXRA, RXRB, RXRG, 108304340 [RXRA]) binds PPARG.
  SIN3A binds NCOR1.
  NFKBIZ binds NFKB1/RELA.

[Genes]
  RUNX1 (108302545): runt-related transcription factor 1 isoform X1 [K08367]
  CSF1R (108306404): macrophage colony-stimulating factor 1 receptor [K05090; EC 2.7.10.1]
  MPO (108312045): myeloperoxidase [K10789; EC 1.11.2.2]
  CSF2 (108307021): granulocyte-macrophage colony-stimulating factor [K05427]
  IL3 (108307022): interleukin-3 [K04736]
  RUNX1T1 (108310889): LOW QUALITY PROTEIN: protein CBFA2T1 [K10053]
  HDAC1 (108303947): histone deacetylase 1 [K06067; EC 3.5.1.98]
  HDAC2 (108306044): histone deacetylase 2 [K06067; EC 3.5.1.98]
  SIN3A (108317469): paired amphipathic helix protein Sin3a [K11644]
  NCOR1 (108281319): nuclear receptor corepressor 1 [K04650]
  CEBPA (108286404): CCAAT/enhancer-binding protein alpha [K09055]
  PER2 (108310692): period circadian protein homolog 2 [K02633]
  SPI1 (108304844): transcription factor PU.1 isoform X1 [K09438]
  CD14 (108310098): monocyte differentiation antigen CD14 [K04391]
  ITGAM (108293916): integrin alpha-M isoform X1 [K06461]
  108297700: LOW QUALITY PROTEIN: high affinity immunoglobulin gamma Fc receptor IB [K06498]
  FCGR1A (108316383): high affinity immunoglobulin gamma Fc receptor I [K06498]
  JUP (108289851): junction plakoglobin [K10056]
  PML (108317496): protein PML isoform X1 [K10054; EC 2.3.2.-]
  RARA (108281518): retinoic acid receptor alpha isoform X1 [K08527]
  CCNA1 (108310820): cyclin-A1 [K06627]
  CCNA2 (108281889): cyclin-A2 [K06627]
  CEBPE (108315273): CCAAT/enhancer-binding protein epsilon [K10051]
  BCL2A1 (108289681): LOW QUALITY PROTEIN: bcl-2-related protein A1 [K02162]
  ZBTB16 (108300527): zinc finger and BTB domain-containing protein 16 [K10055]
  MYC (108283896): myc proto-oncogene protein [K04377]
  DUSP6 (108292184): dual specificity protein phosphatase 6 [K21946; EC 3.1.3.16, 3.1.3.48]
  TCF3 (108293140): transcription factor E2-alpha isoform X2 [K09063]
  PBX1 (108308288): pre-B-cell leukemia transcription factor 1 isoform X1 [K09355]
  WNT16 (108292788): protein Wnt-16 [K01558]
  ETV6 (108287706): transcription factor ETV6 isoform X1 [K03211]
  ETV7 (108299998): transcription factor ETV7 isoform X2 [K03211]
  108291083: T-cell receptor beta chain V region [K10785]
  108291134: T-cell receptor beta chain V region [K10785]
  108291137: T-cell receptor beta chain V region [K10785]
  108298913: defensin, alpha [K05230]
  108298912: defensin, alpha [K05230]
  108293116: defensin, alpha [K05230]
  108293123: defensin, alpha [K05230]
  108293124: defensin, alpha [K05230]
  108293125: defensin, alpha [K05230]
  ELANE (108293190): neutrophil elastase [K01327; EC 3.4.21.37]
  108295519: granzyme B-like [K01353; EC 3.4.21.79]
  KMT2A (108300601): histone-lysine N-methyltransferase 2A isoform X1 [K09186; EC 2.1.1.354]
  AFF1 (108315645): AF4/FMR2 family member 1 [K15184]
  CDK9 (108318197): cyclin-dependent kinase 9 isoform X1 [K02211; EC 2.7.11.22, 2.7.11.23]
  CCNT2 (108309649): cyclin-T2 isoform X1 [K15188]
  CCNT1 (108316025): cyclin-T1 [K15188]
  MLLT3 (108284003): protein AF-9 isoform X1 [K15187]
  MLLT1 (108304231): protein ENL isoform X1 [K15187]
  DOT1L (108288448): histone-lysine N-methyltransferase, H3 lysine-79 specific [K11427; EC 2.1.1.360]
  LMO2 (108305776): rhombotin-2 isoform X1 [K15612]
  PBX3 (108318231): pre-B-cell leukemia transcription factor 3 isoform X1 [K15610]
  RUNX2 (108286968): runt-related transcription factor 2 isoform X1 [K09278]
  SMAD1 (108308725): mothers against decapentaplegic homolog 1 [K04676]
  KLF3 (108303461): Krueppel-like factor 3 isoform X1 [K15605]
  MEF2C (108289016): myocyte-specific enhancer factor 2C isoform X1 [K04454]
  HOXA9 (108303270): homeobox protein Hox-A9 [K21950]
  HOXA10 (108303269): homeobox protein Hox-A10 [K17443]
  JMJD1C (108292237): probable JmjC domain-containing histone demethylation protein 2C [K11449; EC 1.14.11.-]
  HMGA2 (108294104): high mobility group protein HMGI-C isoform X2 [K09283]
  KDM6A (108285076): lysine-specific demethylase 6A [K11447; EC 1.14.11.68]
  SUPT3H (108317163): transcription initiation protein SPT3 homolog isoform X1 [K11313]
  PROM1 (108282742): prominin-1 isoform X1 [K06532]
  FLT3 (108310422): receptor-type tyrosine-protein kinase FLT3 [K05092; EC 2.7.10.1]
  BMP2K (108312252): BMP-2-inducible protein kinase isoform X1 [K08854; EC 2.7.11.1]
  IGF1R (108294997): insulin-like growth factor 1 receptor [K05087; EC 2.7.10.1]
  CDKN1B (108304025): cyclin-dependent kinase inhibitor 1B [K06624]
  CDK14 (108309924): cyclin-dependent kinase 14 isoform X1 [K08821; EC 2.7.11.22]
  MEIS1 (108299691): homeobox protein Meis1 isoform X1 [K15613]
  HOXA11 (108303272): homeobox protein Hox-A11 [K21951]
  SIX1 (108308199): homeobox protein SIX1 [K15614]
  SIX4 (108308200): homeobox protein SIX4 [K15615]
  EYA1 (108315280): eyes absent homolog 1 isoform X1 [K15616; EC 3.1.3.48]
  CDKN2C (108318024): cyclin-dependent kinase 4 inhibitor C [K06622]
  HPGD (108282550): 15-hydroxyprostaglandin dehydrogenase [NAD(+)] isoform X1 [K00069; EC 1.1.1.141]
  GRIA3 (108281822): glutamate receptor 3 isoform X1 [K05199]
  FUT8 (108308258): alpha-(1,6)-fucosyltransferase isoform X1 [K00717; EC 2.4.1.68]
  TLX3 (108317347): T-cell leukemia homeobox protein 3 [K15607]
  TLX1 (108306342): T-cell leukemia homeobox protein 1 [K09340]
  108312337: B-cell lymphoma/leukemia 11B-like [K22046]
  LDB1 (108306320): LIM domain-binding protein 1 isoform X1 [K15617]
  LYL1 (108281967): protein lyl-1 isoform X1 [K15604]
  HHEX (108282304): hematopoietically-expressed homeobox protein HHEX [K08024]
  PTCRA (108317106): pre T-cell antigen receptor alpha [K06056]
  REL (108315607): proto-oncogene c-Rel [K09254]
  CCND2 (108316314): G1/S-specific cyclin-D2 [K10151]
  BIRC2 (108315419): baculoviral IAP repeat-containing protein 2 isoform X1 [K16060]
  BIRC3 (108307639): baculoviral IAP repeat-containing protein 3 isoform X1 [K16060]
  TRAF1 (108285843): TNF receptor-associated factor 1 [K03172]
  BCL2L1 (108293471): bcl-2-like protein 1 [K04570]
  CD86 (108288944): T-lymphocyte activation antigen CD86 isoform X1 [K05413]
  CD40 (108313050): tumor necrosis factor receptor superfamily member 5 isoform X1 [K03160]
  BCL6 (108318511): B-cell lymphoma 6 protein [K15618]
  MAF (108313473): transcription factor Maf isoform X1 [K09035]
  ITGB7 (108284857): integrin beta-7 isoform X1 [K06590]
  NSD2 (108311573): histone-lysine N-methyltransferase NSD2 isoform X1 [K11424; EC 2.1.1.357]
  108298782: histone H3.1-like [K11253]
  108309432: histone H3.3A [K11253]
  108311240: histone H3.3A-like [K11253]
  119469499: histone H3.1 [K11253]
  108282019: histone H3.3A-like [K11253]
  108301525: histone H3.Y-like [K11253]
  108301526: histone H3.Y-like [K11253]
  108297243: histone H3-like centromeric protein CSE4 [K11253]
  108291677: LOW QUALITY PROTEIN: histone H3-like 3 [K11253]
  108302741: histone H3.3A [K11253]
  119473709: histone H3.3A-like [K11253]
  119473829: histone H3-like [K11253]
  108314971: histone H3.3C-like [K11253]
  108315074: histone H3.3A-like [K11253]
  108285395: histone H3.3A-like [K11253]
  108306905: histone H3.3A-like [K11253]
  108286890: histone H3.3A-like [K11253]
  108287010: histone H3.1 [K11253]
  108287021: histone H3.1-like [K11253]
  108317468: histone H3.3A-like [K11253]
  108306906: histone H3.3A-like [K11253]
  PAX5 (108314278): paired box protein Pax-5 isoform X1 [K09383]
  PAX8 (108318629): paired box protein Pax-8 isoform X1 [K09293]
  PPARG (108284639): peroxisome proliferator-activated receptor gamma isoform X1 [K08530]
  108304340: retinoid X receptor alpha [K08524]
  RXRA (108292290): retinoic acid receptor RXR-alpha isoform X1 [K08524]
  RXRB (108300058): retinoic acid receptor RXR-beta isoform X1 [K08525]
  RXRG (108308292): retinoic acid receptor RXR-gamma [K08526]
  PRCC (108290255): proline-rich protein PRCC [K13105]
  TFE3 (108298369): transcription factor E3 isoform X1 [K09105]
  CDKN1A (108299987): cyclin-dependent kinase inhibitor 1 [K06625]
  TMPRSS2 (108311235): transmembrane protease serine 2 isoform X1 [K09633; EC 3.4.21.122]
  ERG (108302580): transcriptional regulator ERG isoform X1 [K09435]
  PLAU (108318551): urokinase-type plasminogen activator [K01348; EC 3.4.21.73]
  PLAT (108316182): tissue-type plasminogen activator [K01343; EC 3.4.21.68]
  MMP3 (108315431): stromelysin-1 [K01394; EC 3.4.24.17]
  MMP9 (108313047): matrix metalloproteinase-9 [K01403; EC 3.4.24.35]
  ZEB1 (108309209): zinc finger E-box-binding homeobox 1 isoform X1 [K09299]
  IL1R2 (108317430): LOW QUALITY PROTEIN: interleukin-1 receptor type 2 [K04387]
  SPINT1 (108306158): kunitz-type protease inhibitor 1 [K15619]
  ETV1 (108290524): ETS translocation variant 1 [K09431]
  ETV4 (108294302): ETS translocation variant 4 isoform X1 [K15592]
  ETV5 (108311108): ETS translocation variant 5 isoform X2 [K15593]
  SLC45A3 (108302063): solute carrier family 45 member 3 [K15379]
  ELK4 (108302062): ETS domain-containing protein Elk-4 [K04376]
  DDX5 (108295567): probable ATP-dependent RNA helicase DDX5 [K12823; EC 5.6.2.7]
  MYCN (108302488): N-myc proto-oncogene protein [K09109]
  MAX (108308255): protein max isoform X1 [K04453]
  MDM2 (108300229): E3 ubiquitin-protein ligase Mdm2 isoform X1 [K06643; EC 2.3.2.27]
  PTK2 (108284810): focal adhesion kinase 1 isoform X11 [K05725; EC 2.7.10.2]
  TP53 (108306559): cellular tumor antigen p53 isoform X1 [K04451]
  BMI1 (108291478): polycomb complex protein BMI-1 [K11459]
  SP1 (108284876): transcription factor Sp1 [K04684]
  ZBTB17 (108287007): zinc finger and BTB domain-containing protein 17 isoform X2 [K10500]
  NTRK1 (108290257): high affinity nerve growth factor receptor [K03176; EC 2.7.10.1]
  NGFR (108312274): tumor necrosis factor receptor superfamily member 16 [K02583]
  MEN1 (108310275): menin isoform X1 [K14970]
  108294231: LOW QUALITY PROTEIN: RNA-binding protein EWS-like [K13209]
  108294819: LOW QUALITY PROTEIN: RNA-binding protein EWS-like [K13209]
  EWSR1 (108283249): RNA-binding protein EWS isoform X1 [K13209]
  FLI1 (108300642): Friend leukemia integration 1 transcription factor [K09436]
  IGF1 (108294842): insulin-like growth factor I isoform X2 [K05459]
  ID2 (108301757): DNA-binding protein inhibitor ID-2 isoform X2 [K17693]
  TGFBR2 (108299396): TGF-beta receptor type-2 isoform X1 [K04388; EC 2.7.11.30]
  IGFBP3 (108301430): insulin-like growth factor-binding protein 3 [K10138]
  FEV (108309018): protein FEV [K09437]
  ATF1 (108316093): cyclic AMP-dependent transcription factor ATF-1 isoform X1 [K09053]
  ARNT2 (108289673): aryl hydrocarbon receptor nuclear translocator 2 isoform X1 [K15589]
  ATM (108316892): serine-protein kinase ATM [K04728; EC 2.7.11.1]
  MITF (108314073): microphthalmia-associated transcription factor isoform X1 [K09455]
  WT1 (108293074): Wilms tumor protein isoform X1 [K09234]
  PDGFA (108289011): platelet-derived growth factor subunit A isoform X1 [K04359]
  IL2RB (108289466): interleukin-2 receptor subunit beta isoform X2 [K05069]
  BAIAP3 (108290899): BAI1-associated protein 3 [K15621]
  TSPAN7 (108288157): tetraspanin-7 [K06571]
  MLF1 (108284121): myeloid leukemia factor 1 isoform X1 [K15622]
  NR4A3 (108303871): nuclear receptor subfamily 4 group A member 3 [K08559]
  TAF15 (108308384): TATA-binding protein-associated factor 2N [K14651]
  FUS (108293912): RNA-binding protein FUS isoform X1 [K13098]
  DDIT3 (108309731): LOW QUALITY PROTEIN: DNA damage-inducible transcript 3 protein [K04452]
  CEBPB (108305331): CCAAT/enhancer-binding protein beta [K10048]
  IL6 (108303199): interleukin-6 isoform X1 [K05405]
  NFKBIZ (108286482): NF-kappa-B inhibitor zeta [K14242]
  NFKB1 (108289254): nuclear factor NF-kappa-B p105 subunit isoform X1 [K02580]
  RELA (108310400): transcription factor p65 isoform X2 [K04735]
  CXCL8 (108292201): interleukin-8 [K10030]
  PAX3 (108309124): paired box protein Pax-3 isoform X1 [K09381]
  PAX7 (108287402): paired box protein Pax-7 isoform X1 [K09381]
  FOXO1 (108313887): forkhead box protein O1 [K07201]
  FLT1 (108310455): vascular endothelial growth factor receptor 1 isoform X1 [K05096; EC 2.7.10.1]
  SS18 (108282370): protein SSXT isoform X1 [K15623]
  SS18L1 (108285945): calcium-responsive transactivator isoform X1 [K15623]
  NUPR1 (108296644): nuclear protein 1 [K15626]
  ASPSCR1 (108301637): tether containing UBX domain for GLUT4 isoform X1 [K15627]
  MET (108308984): hepatocyte growth factor receptor isoform X1 [K05099; EC 2.7.10.1]
  GADD45B (108288511): growth arrest and DNA damage-inducible protein GADD45 beta [K04402]
  GADD45G (108304315): growth arrest and DNA damage-inducible protein GADD45 gamma [K04402]
  GADD45A (108307085): growth arrest and DNA damage-inducible protein GADD45 alpha [K04402]
  108287107: apoptosis regulator BAX [K02159]
  BAX (108283911): apoptosis regulator BAX [K02159]
  BAK1 (108300037): bcl-2 homologous antagonist/killer [K14021]
  DDB2 (108304850): DNA damage-binding protein 2 isoform X1 [K10140]
  POLK (108303724): DNA polymerase kappa isoform X1 [K03511; EC 2.7.7.7]

[Related pathways]
  p53 signaling pathway; Renal cell carcinoma; Prostate cancer; Thyroid cancer; Acute myeloid leukemia
